Propanoate metabolism - Rhodocyclaceae bacterium Thauera-like
KEGG pathway rbh00640
Organism: Rhodocyclaceae bacterium Thauera-like (Prokaryotes > Bacteria > Betaproteobacteria > unclassified Rhodocyclaceae)
Derived from the reference map by orthology, which does not show that the pathway is active here.
Class: Metabolism > Carbohydrate metabolism

[Propanoyl-CoA metabolism, propanoyl-CoA => succinyl-CoA (module M00741, partly present)]
Step 1: Propanoyl-CoA => (S)-Methylmalonyl-CoA. ATP + Propanoyl-CoA + HCO3- <=> ADP + Orthophosphate + (S)-Methylmalonyl-CoA (R01859, EC 6.4.1.3). Catalysed by propionyl-CoA carboxylase alpha subunit: B4966_02030; propionyl-CoA carboxylase beta subunit: B4966_02025.
Step 2: (S)-Methylmalonyl-CoA <=> (R)-Methylmalonyl-CoA. Reaction R02765. No gene is listed for this step.
Step 3: (R)-Methylmalonyl-CoA <=> Succinyl-CoA (R00833, EC 5.4.99.2). Catalysed by methylmalonyl-CoA mutase: B4966_02015.

[Further reactions]
Propanoyl-CoA <=> Propenoyl-CoA. Electron-transferring flavoprotein + Propanoyl-CoA <=> Reduced electron-transferring flavoprotein + Propenoyl-CoA (R04432, EC 1.3.8.1). Catalysed by butyryl-CoA dehydrogenase: B4966_01475.
Propenoyl-CoA <=> 3-Hydroxypropionyl-CoA. 3-Hydroxypropionyl-CoA <=> Propenoyl-CoA + H2O (R03045, EC 4.2.1.17). Catalysed by enoyl-CoA hydratase: B4966_11760; 3-hydroxyacyl-CoA dehydrogenase / enoyl-CoA hydratase / 3-hydroxybutyryl-CoA epimerase: B4966_00580.
(Z)-But-2-ene-1,2,3-tricarboxylate <=> (2S,3R)-3-Hydroxybutane-1,2,3-tricarboxylate. (2S,3R)-3-Hydroxybutane-1,2,3-tricarboxylate <=> (Z)-But-2-ene-1,2,3-tricarboxylate + H2O (R04425, EC 4.2.1.99). Catalysed by aconitate hydratase 2 / 2-methylisocitrate dehydratase: B4966_07385.
Propanoyl-CoA <=> Propionyladenylate. Propionyladenylate + CoA <=> AMP + Propanoyl-CoA (R00926, EC 6.2.1.1, 6.2.1.17). Catalysed by acetyl-CoA synthetase: B4966_06465, B4966_09325; propionyl-CoA synthetase: B4966_05055.
Propionyladenylate <=> Propanoate. ATP + Propanoate <=> Diphosphate + Propionyladenylate (R01354, EC 6.2.1.1, 6.2.1.17). Catalysed by acetyl-CoA synthetase: B4966_06465, B4966_09325; propionyl-CoA synthetase: B4966_05055.
Propanoyl phosphate <=> Propanoyl-CoA. Propanoyl-CoA + Orthophosphate <=> Propanoyl phosphate + CoA (R00921, EC 2.3.1.8). Catalysed by phosphate acetyltransferase: B4966_00800.
Enzyme N6-(dihydrolipoyl)lysine => Enzyme N6-(lipoyl)lysine. Enzyme N6-(dihydrolipoyl)lysine + NAD+ <=> Enzyme N6-(lipoyl)lysine + NADH + H+ (R07618, EC 1.8.1.4). Catalysed by dihydrolipoyl dehydrogenase: B4966_12170, B4966_07240.
Propanoate <=> Propanoyl phosphate. ATP + Propanoate <=> ADP + Propanoyl phosphate (R01353, EC 2.7.2.1). Catalysed by acetate kinase: B4966_00795.
Propenoyl-CoA => Propanoyl-CoA. Propanoyl-CoA + NADP+ <=> Propenoyl-CoA + NADPH + H+ (R00919, EC 1.3.1.-). Catalysed by acrylyl-CoA reductase (NADPH): B4966_14435, B4966_05045.
Acetyl-CoA => Malonyl-CoA. ATP + Acetyl-CoA + HCO3- <=> ADP + Orthophosphate + Malonyl-CoA (R00742, EC 6.4.1.2). Catalysed by acetyl-CoA carboxylase, biotin carboxylase subunit: B4966_12750; acetyl-CoA carboxylase carboxyl transferase subunit alpha: B4966_02990; acetyl-CoA carboxylase carboxyl transferase subunit beta: B4966_04345; acetyl-CoA carboxylase biotin carboxyl carrier protein: B4966_12745.
Malonyl-CoA => Acetyl-CoA. Malonyl-CoA <=> Acetyl-CoA + CO2 (R00233, EC 4.1.1.9). Catalysed by malonyl-CoA decarboxylase: B4966_00875.
Succinate <=> Succinyl-CoA. ATP + Succinate + CoA <=> ADP + Orthophosphate + Succinyl-CoA (R00405, EC 6.2.1.5). Catalysed by succinyl-CoA synthetase alpha subunit: B4966_11585; succinyl-CoA synthetase beta subunit: B4966_11590.
